A KEGG organism pathway
Organism: Sphingomonas taxi (Prokaryotes > Bacteria > Alphaproteobacteria > Sphingomonas)
Genes are placed on KEGG's reference pathway by orthology. The organism may not use every step.

## Reaction sequence 1
1) L-Glutamate => gamma-L-Glutamyl-L-cysteine. ATP + L-Glutamate + L-Cysteine <=> ADP + Orthophosphate + gamma-L-Glutamyl-L-cysteine (R00894, EC 6.3.2.2). Catalysed by glutamate---cysteine ligase: MC45_03280.
2) gamma-L-Glutamyl-L-cysteine => Glutathione. ATP + gamma-L-Glutamyl-L-cysteine + Glycine <=> ADP + Orthophosphate + Glutathione (R00497, EC 6.3.2.3). Catalysed by glutathione synthase: MC45_10215.

## Further reactions
* NADPH + Glutathione disulfide => NADP+ + Glutathione. 2 Glutathione + NADP+ <=> Glutathione disulfide + NADPH + H+ (R00115, EC 1.8.1.7). Catalysed by glutathione reductase (NADPH): MC45_11205.
* Glutathione => Glutathione disulfide. Hydrogen peroxide + 2 Glutathione <=> Glutathione disulfide + 2 H2O (R00274, EC 1.11.1.9). Catalysed by glutathione peroxidase: MC45_04240.
* Glutathione => Cys-Gly + L-Glutamate. Glutathione + H2O <=> Cys-Gly + L-Glutamate (R00494, EC 3.4.19.13). Catalysed by gamma-glutamyltranspeptidase / glutathione hydrolase: MC45_07680.
* Cys-Gly => Glycine + L-Cysteine. Cys-Gly + H2O <=> L-Cysteine + Glycine (R00899, EC 3.4.11.1, 3.4.11.2). Catalysed by leucyl aminopeptidase: MC45_02970, MC45_04835; aminopeptidase N: MC45_07405, pepN (MC45_14865).
* Glutathione + L-Amino acid => (5-L-Glutamyl)-L-amino acid + Cys-Gly. Glutathione + L-Amino acid <=> Cys-Gly + (5-L-Glutamyl)-L-amino acid (R01262, EC 2.3.2.2). Catalysed by gamma-glutamyltranspeptidase / glutathione hydrolase: MC45_07680.
* RX + Glutathione => R-S-Glutathione. RX + Glutathione <=> Halide + R-S-Glutathione (R03522, EC 2.5.1.18). Catalysed by glutathione S-transferase: MC45_00805, MC45_01845, MC45_07415, MC45_09590, MC45_10615, MC45_12385, MC45_15000, MC45_17460.
* R-S-Glutathione => R-S-Cysteinylglycine + L-Glutamate. R-S-Glutathione + H2O <=> R-S-Cysteinylglycine + L-Glutamate (R03916, EC 2.3.2.2). Catalysed by gamma-glutamyltranspeptidase / glutathione hydrolase: MC45_07680.
* R-S-Cysteinylglycine => S-Substituted L-cysteine + Glycine. R-S-Cysteinylglycine + H2O <=> S-Substituted L-cysteine + Glycine (R04951, EC 3.4.11.1, 3.4.11.2). Catalysed by leucyl aminopeptidase: MC45_02970, MC45_04835; aminopeptidase N: MC45_07405, pepN.
* Glutathione => Glutathione disulfide. 2 Glutathione + ROOH <=> Glutathione disulfide + H2O + ROH (R12578, EC 1.11.1.27). Catalysed by glutaredoxin/glutathione-dependent peroxiredoxin: MC45_04730.
* NADP+ => NADPH. Isocitrate + NADP+ <=> 2-Oxoglutarate + CO2 + NADPH + H+ (R00267, EC 1.1.1.42). Catalysed by isocitrate dehydrogenase: MC45_04195.
* NADP+ => NADPH. 6-Phospho-D-gluconate + NADP+ <=> D-Ribulose 5-phosphate + CO2 + NADPH + H+ (R01528, EC 1.1.1.44). Catalysed by 6-phosphogluconate dehydrogenase: MC45_05770.
* NADP+ => NADPH. beta-D-Glucose 6-phosphate + NADP+ <=> D-Glucono-1,5-lactone 6-phosphate + NADPH + H+ (R02736, EC 1.1.1.363, 1.1.1.49). Catalysed by glucose-6-phosphate 1-dehydrogenase: MC45_04305.
* L-Ornithine => Putrescine. L-Ornithine <=> Putrescine + CO2 (R00670, EC 4.1.1.17). Catalysed by ornithine decarboxylase: MC45_03735.

## Compounds on the reference map, across all species
NADPH; NADP+; Acetyl-CoA; L-Glutamate; Glycine; Glutathione; Ascorbate; L-Ornithine; L-Cysteine; Glutathione disulfide; Putrescine; L-Amino acid; Spermidine; gamma-L-Glutamyl-L-cysteine; Spermine; RX; Cys-Gly; Cadaverine; 5-Oxoproline; Trypanothione; R-S-Glutathione; Trypanothione disulfide; Bis-gamma-glutamylcystine; (5-L-Glutamyl)-L-amino acid; Dehydroascorbate; S-Substituted L-cysteine; S-Substituted N-acetyl-L-cysteine; R-S-Cysteinylglycine; Glutathionylspermidine; Glutathionylspermine; Bis(glutathionyl)spermine; Bis(glutathionyl)spermine disulfide; Aminopropylcadaverine; Glutathionylaminopropylcadaverine; Homotrypanothione; Homotrypanothione disulfide; Tryparedoxin; Tryparedoxin disulfide

The pathway described above: Glutathione metabolism - Sphingomonas taxi
KEGG pathway stax00480
Class: Metabolism > Metabolism of other amino acids

## Modules complete in this genome
* Glutathione biosynthesis, glutamate => glutathione (M00118)

## Related pathways
* Arginine biosynthesis; Alanine, aspartate and glutamate metabolism; Cysteine and methionine metabolism; Taurine and hypotaurine metabolism; Cyanoamino acid metabolism
